PFKFB4: predicted functional interactions
Reactome functional interaction network. Organism: Homo sapiens.

- PFKFB4 has a predicted functional interaction (classifier score) with PFKFB1 (0.95), PFKFB2 (0.97), PFKFB3 (0.99).